Responses to stimuli: biotic stimuli and stresses

Organism: Ananas comosus
Source: Plant Reactome R-ACO-9612650; GO: response to stimulus (GO:0050896)

Inferred computationally, by protein orthology, from the curated rice pathway; names of forms and residue numbers follow that pathway's proteins.

Sub-pathways:
- Recognition of fungal and bacterial pathogens and immunity response

Members (sub-pathways included) (6): Aco002403.1.path1, Aco014192.1.path1, Aco019888.1.path1, Aco024451.1.path1, LOC109708442, LOC109709243